AGORA2 Micrococcus luteus 1058 MLUT: Folate metabolism
Organism: Micrococcus luteus 1058 MLUT
24 reactions and 16 genes.
Reactions are grouped by the subsystem they have in other AGORA2 strains.

- chorismate + L-glutamine -> 4-amino-4-deoxychorismate + L-glutamate in the cytoplasm. 4-amino-4-deoxychorismate synthase (EC 2.6.1.85), encoded by Micrococcus_luteus_1058_MLUT__.RAST.CDS.926 or Micrococcus_luteus_1058_MLUT__.RAST.CDS.879 or Micrococcus_luteus_1058_MLUT__.RAST.CDS.395 or Micrococcus_luteus_1058_MLUT__.RAST.CDS.879 or Micrococcus_luteus_1058_MLUT__.RAST.CDS.926 or Micrococcus_luteus_1058_MLUT__.RAST.CDS.395.
- 4-amino-4-deoxychorismate -> 4-Aminobenzoate + H+ + Pyruvate in the cytoplasm. 4-aminobenzoate synthase (EC 4.1.3.38), encoded by Micrococcus_luteus_1058_MLUT__.RAST.CDS.434.
- 2-Amino-4-hydroxy-6-hydroxymethyl-7,8-dihydropteridine + 4-Aminobenzoate -> Dihydropteroate + H2O in the cytoplasm. dihydropteroate synthase (EC 2.5.1.15), encoded by Micrococcus_luteus_1058_MLUT__.RAST.CDS.2317.
- ATP + Dihydropteroate + L-glutamate -> ADP + 7,8-Dihydrofolate + H+ + phosphate in the cytoplasm. dihydrofolate synthase (EC 6.3.2.12), encoded by Micrococcus_luteus_1058_MLUT__.RAST.CDS.1645 and Micrococcus_luteus_1058_MLUT__.RAST.CDS.1645.
- 7,8-Dihydrofolate + NADP+ <-> Folate + NADPH in the cytoplasm. dihydrofolate reductase (EC 1.5.1.3), encoded by Micrococcus_luteus_1058_MLUT__.RAST.CDS.475.
- 7,8-Dihydrofolate + H+ + NADPH <-> NADP+ + 5,6,7,8-Tetrahydrofolate in the cytoplasm. Dihydrofolate Reductase (EC 1.5.1.3), encoded by Micrococcus_luteus_1058_MLUT__.RAST.CDS.475.
- ATP + L-glutamate + 5,6,7,8-Tetrahydrofolate -> ADP + H+ + phosphate + Tetrahydrofolyl-[Glu](2) in the cytoplasm. TetrahydrofolateL-glutamate gamma-ligase (ADP-forming) (EC 6.3.2.17), encoded by Micrococcus_luteus_1058_MLUT__.RAST.CDS.1645 and Micrococcus_luteus_1058_MLUT__.RAST.CDS.1645.
- ATP + Formate + 5,6,7,8-Tetrahydrofolate -> 10-Formyltetrahydrofolate + ADP + phosphate in the cytoplasm. Formate-Tetrahydrofolate Ligase (EC 6.3.2.17), no gene assigned.
- 10-Formyltetrahydrofolate + ATP + 4 L-glutamate -> 10-formyltetrahydrofolate-[Glu](5) + ADP + 3 H2O + H+ + phosphate in the cytoplasm. Folylpolyglutamate Synthetase (10Fthf) (EC 6.3.2.17), encoded by Micrococcus_luteus_1058_MLUT__.RAST.CDS.1645 and Micrococcus_luteus_1058_MLUT__.RAST.CDS.1645.
- 10-Formyltetrahydrofolate + H2O -> Formate + H+ + 5,6,7,8-Tetrahydrofolate in the cytoplasm. formyltetrahydrofolate deformylase (EC 3.5.1.10), encoded by Micrococcus_luteus_1058_MLUT__.RAST.CDS.103.
- H2O + 5,10-Methenyltetrahydrofolate <-> 10-Formyltetrahydrofolate + H+ in the cytoplasm. Methenyltetrahydrofolate Cyclohydrolase (EC 3.5.4.9), encoded by Micrococcus_luteus_1058_MLUT__.RAST.CDS.99 and Micrococcus_luteus_1058_MLUT__.RAST.CDS.99.
- 2-Amino-4-hydroxy-6-hydroxymethyl-7,8-dihydropteridine diphosphate + 4-Aminobenzoate -> Dihydropteroate + Diphosphate in the cytoplasm. dihydropteroate synthase (EC 2.5.1.15), encoded by Micrococcus_luteus_1058_MLUT__.RAST.CDS.2317.
- 7,8-dihydroneopterin 3-triphosphate(4-) + 3 H2O -> Dihydroneopterin + 2 H+ + 3 phosphate in the cytoplasm. alkaline phosphatase (Dihydroneopterin) (EC 3.1.3.1), encoded by Micrococcus_luteus_1058_MLUT__.RAST.CDS.2299.
- Dihydroneopterin -> 2-Amino-4-hydroxy-6-hydroxymethyl-7,8-dihydropteridine + glycolaldehyde in the cytoplasm. dihydroneopterin aldolase (EC 4.1.2.25), encoded by Micrococcus_luteus_1058_MLUT__.RAST.CDS.2318.
- 2-Amino-4-hydroxy-6-hydroxymethyl-7,8-dihydropteridine + ATP -> 2-Amino-4-hydroxy-6-hydroxymethyl-7,8-dihydropteridine diphosphate + AMP + H+ in the cytoplasm. 2-amino-4-hydroxy-6-hydroxymethyldihydropteridine diphosphokinase (EC 2.7.6.3), encoded by Micrococcus_luteus_1058_MLUT__.RAST.CDS.2319.
- meso-2,6-Diaminoheptanedioate + H2O + NADP+ <-> H+ + L-2-Amino-6-oxopimelate + NADPH + Ammonium in the cytoplasm. Meso-diaminopimelate D-dehydrogenase (EC 1.4.1.16), encoded by Micrococcus_luteus_1058_MLUT__.RAST.CDS.420.
- 5-Formiminotetrahydrofolate + 2 H+ <-> 5,10-Methenyltetrahydrofolate + Ammonium in the cytoplasm. Formiminotetrahydrofolate Cyclodeaminase (Ec 4.3.1.4) (EC 3.2.1.18), encoded by Micrococcus_luteus_1058_MLUT__.RAST.CDS.1590.
- 5,10-Methylenetetrahydrofolate + NADP+ <-> 5,10-Methenyltetrahydrofolate + NADPH in the cytoplasm. Methylenetetrahydrofolate Dehydrogenase (NADP) (EC 1.5.1.5), encoded by Micrococcus_luteus_1058_MLUT__.RAST.CDS.99 and Micrococcus_luteus_1058_MLUT__.RAST.CDS.99.
- 5-formyltetrahydrofolate(2-) + ATP -> ADP + 5,10-Methenyltetrahydrofolate + phosphate in the cytoplasm. 5-Formethyltetrahydrofolate Cyclo-Ligase (EC 6.3.3.2), encoded by Micrococcus_luteus_1058_MLUT__.RAST.CDS.1614.
- GTP + H2O -> Formamidopyrimidine nucleoside triphosphate in the cytoplasm. GTP 7, 8-8, 9-Dihydrolase (EC 3.5.4.16), encoded by Micrococcus_luteus_1058_MLUT__.RAST.CDS.2316.
- Formamidopyrimidine nucleoside triphosphate + H2O -> 2,5-Diaminopyrimidine nucleoside triphosphate + Formate + H+ in the cytoplasm. Formamidopyrimidine Nucleoside Triphosphate 7, 8-8, 9-Dihydrolase (EC 3.5.4.16), encoded by Micrococcus_luteus_1058_MLUT__.RAST.CDS.2316.
- 2,5-Diaminopyrimidine nucleoside triphosphate -> 2,5-Diamino-6-(5-triphosphoryl-3,4-trihydroxy-2-oxopentyl)- amino-4-oxopyrimidine in the cytoplasm. GTP 7, 8-8, 9-Dihydrolase (EC 3.5.4.16), encoded by Micrococcus_luteus_1058_MLUT__.RAST.CDS.2316.
- 7,8-dihydroneopterin 3-triphosphate(4-) + H2O -> 2,5-Diamino-6-(5-triphosphoryl-3,4-trihydroxy-2-oxopentyl)- amino-4-oxopyrimidine in the cytoplasm. 2-Amino-4-Hydroxy-6- (Erythro-1, 2, 3-Trihydroxypropyl) Dihydropteridine Triphosphate 7, 8-8, 9-Dihydrolase (EC 3.5.4.16), encoded by Micrococcus_luteus_1058_MLUT__.RAST.CDS.2316.
- 5-Methyltetrahydrofolate + NAD+ <-> 2 H+ + 5,10-Methylenetetrahydrofolate + NADH in the cytoplasm. 5-Methyltetrahydrofolate:NAD+ Oxidoreductase / Ec:1.5.1.20, no gene assigned.